A KEGG organism pathway
Organism: Vicia villosa (hairy vetch) (Eukaryotes > Plants > Eudicots > Pea family)
Genes are placed on KEGG's reference pathway by orthology. The organism may not use every step.

[Interactions and regulation (reference wiring, genes placed by orthology)]
131609450 [RAPTOR] binds 131652626 [MTOR].
131652626 [MTOR] binds 131644859 [MLST8].
The complex of 131609450 [RAPTOR] + 131652626 [MTOR] + 131644859 [MLST8] inhibits the complex of 131601387 [ULK2] + 131661142 [ATG13] + 131627750 [ATG11] + 131607924 [ATG101]/131639713 [ATG101] by phosphorylation.
The complex of 131609450 [RAPTOR] + 131652626 [MTOR] + 131644859 [MLST8] activates 131661289 [IGBP1].
131661289 [IGBP1] activates 131603408 [PPP2C] group (131603408 [PPP2C], 131610876 [PPP2C], 131625541 [PPP2C], 131649728 [PPP2C], 131651571 [PPP2C]).
131603408 [PPP2C] group inhibits the complex of 131601387 [ULK2] + 131661142 [ATG13] + 131627750 [ATG11] + 131607924 [ATG101]/131639713 [ATG101] by dephosphorylation.
131601387 [ULK2] activates 131661142 [ATG13].
131661142 [ATG13] binds 131607924 [ATG101]/131639713 [ATG101] and 131627750 [ATG11].
131627750 [ATG11] binds 131607924 [ATG101]/131639713 [ATG101].
131650741 [PIK3C3] activates 1-Phosphatidyl-D-myo-inositol by phosphorylation.
131616170 [ATG10L] activates 131616422 [ATG12]/131627693 [ATG12].
131620906 [ATG5] binds 131616422 [ATG12]/131627693 [ATG12].
131632939 [ATG16L1] binds the complex of 131616422 [ATG12]/131627693 [ATG12] + 131620906 [ATG5].
The complex of 131632939 [ATG16L1] + 131616422 [ATG12]/131627693 [ATG12] + 131620906 [ATG5] indirectly activates 131595441 [GABARAP] group (131595441 [GABARAP], 131624744 [GABARAP], 131629069 [GABARAP], 131630528 [GABARAP], 131637786 [GABARAP], 131637908 [GABARAP], 131640369 [GABARAP], 131643970 [GABARAP]).
The complex of 131632939 [ATG16L1] + 131616422 [ATG12]/131627693 [ATG12] + 131620906 [ATG5] activates 131616838 [ATG3]/131616839 [ATG3]/131618597 [ATG3].
131616838 [ATG3]/131616839 [ATG3]/131618597 [ATG3] activates 131595441 [GABARAP] group.
131609749 [ATG4]/131637889 [ATG4] activates 131595441 [GABARAP] group.
131609749 [ATG4]/131637889 [ATG4] inhibits the complex of 131595441 [GABARAP] group + Phosphatidylethanolamine.
131601645 [ATG7]/131639313 [ATG7] activates 131616422 [ATG12]/131627693 [ATG12] and 131595441 [GABARAP] group.

[Genes]
131650741: phosphatidylinositol 3-kinase [K00914; EC 2.7.1.137]
131603408: serine/threonine-protein phosphatase PP2A catalytic subunit [K04382; EC 3.1.3.16]
131610876: serine/threonine-protein phosphatase PP2A catalytic subunit [K04382; EC 3.1.3.16]
131625541: serine/threonine-protein phosphatase PP2A catalytic subunit-like [K04382; EC 3.1.3.16]
131649728: serine/threonine-protein phosphatase PP2A catalytic subunit-like [K04382; EC 3.1.3.16]
131651571: serine/threonine-protein phosphatase PP2A catalytic subunit [K04382; EC 3.1.3.16]
131652626: serine/threonine-protein kinase mTOR [K07203; EC 2.7.11.1]
131609450: regulatory associated protein of mTOR [K07204]
131644859: target of rapamycin complex subunit LST8-1 [K08266]
131601387: serine/threonine-protein kinase ULK2 [K08269; EC 2.7.11.1]
131627750: autophagy-related protein 11 [K08330]
131661142: autophagy-related protein 13b-like [K08331]
131594279: phosphoinositide-3-kinase, regulatory subunit 4 [K08333; EC 2.7.11.1]
131616422: ubiquitin-like protein ATG12 [K08336]
131627693: ubiquitin-like protein ATG12 [K08336]
131601645: ubiquitin-like modifier-activating enzyme atg7 [K08337]
131639313: ubiquitin-like modifier-activating enzyme atg7 [K08337]
131620906: autophagy-related protein 5 [K08339]
131595441: autophagy-related protein 8C-like [K08341]
131624744: autophagy-related protein 8C-like [K08341]
131629069: autophagy-related protein 8C-like [K08341]
131630528: autophagy-related protein 8i [K08341]
131637786: autophagy-related protein 8f [K08341]
131637908: autophagy-related protein 8f [K08341]
131640369: autophagy-related protein 8i-like [K08341]
131643970: autophagy-related protein 8i-like [K08341]
131609749: cysteine protease ATG4 isoform X1 [K08342; EC 3.4.22.-]
131637889: cysteine protease ATG4 isoform X1 [K08342; EC 3.4.22.-]
131616838: autophagy-related protein 3 [K08343]
131616839: autophagy-related protein 3 [K08343]
131618597: autophagy-related protein 3-like [K08343]
131661289: immunoglobulin-binding protein 1 [K17606]
131616170: ubiquitin-like-conjugating enzyme ATG10 isoform X1 [K17888]
131632939: autophagy-related protein 16-like [K17890]
131602600: autophagy-related protein 2 [K17906]
131600471: autophagy-related protein 18 [K17908]
131607924: autophagy-related protein 101-like [K19730]
131639713: autophagy-related protein 101-like [K19730]

Name of this pathway: Autophagy - other - Vicia villosa (hairy vetch)
KEGG pathway vvo04136
Class: Cellular Processes > Transport and catabolism
